Organism: Campylobacter armoricus. Proteins placed by automatic annotation (unreviewed entries).

Member: UDP-N-acetylglucosamine diphosphorylase (EC 2.7.7.23); glucosamine-1-phosphate N-acetyltransferase (EC 2.3.1.157). Genes: glmU (CARM_1002, A0A7L5HY62)
  N-acetyl-alpha-D-glucosamine 1-phosphate + UTP + H(+) = UDP-N-acetyl-alpha-D-glucosamine + diphosphate [RHEA:13509]
  alpha-D-glucosamine 1-phosphate + acetyl-CoA = N-acetyl-alpha-D-glucosamine 1-phosphate + CoA + H(+) [RHEA:13725]
Member: UDP-3-O-(3-hydroxymyristoyl)glucosamine N-acyltransferase (EC 2.3.1.191). Genes: lpxD (CARM_0895, A0A7L5HRN3)
  a UDP-3-O-[(3R)-3-hydroxyacyl]-alpha-D-glucosamine + a (3R)-hydroxyacyl-[ACP] = a UDP-2-N,3-O-bis[(3R)-3-hydroxyacyl]-alpha-D-glucosamine + holo-[ACP] + H(+) [RHEA:53836]

Pathway: LPS lipid A biosynthesis (bacterial outer membrane biogenesis) in Campylobacter armoricus.
